Ectoine biosynthesis in Streptomyces mutabilis

Class: Amine and polyamine biosynthesis. Proteins placed by automatic annotation (unreviewed entries).

Sub-pathway: L-ectoine from L-aspartate 4-semialdehyde
Step 1 of 3: diaminobutyrate--2-oxoglutarate transaminase (EC 2.6.1.76). Genes: FM21_08850 (A0A086N4Y2)
  L-2,4-diaminobutanoate + 2-oxoglutarate = L-aspartate 4-semialdehyde + L-glutamate [RHEA:11160]
Step 2 of 3: diaminobutyrate acetyltransferase (EC 2.3.1.178). Genes: ectA (FM21_08855, A0A086N4Y3)
  L-2,4-diaminobutanoate + acetyl-CoA = (2S)-4-acetamido-2-aminobutanoate + CoA + H(+) [RHEA:16901]
Step 3 of 3: ectoine synthase (EC 4.2.1.108). Genes: ectC (FM21_08845, A0A086N4Y1)
  (2S)-4-acetamido-2-aminobutanoate = L-ectoine + H2O [RHEA:17281]
